DUMP biosynthesis in Monilinia laxa

Class: Pyrimidine metabolism. Proteins placed by automatic annotation (unreviewed entries).

Sub-pathway: dUMP from dCTP (dUTP route)
Step 2 of 2: dUTP diphosphatase (EC 3.6.1.23). Genes: EYC80_005931 (A0A5N6KFR8)
  dUTP + H2O = dUMP + diphosphate + H(+) [RHEA:10248]
